Organism: Botrimarina hoheduenensis. Proteins placed by automatic annotation (unreviewed entries).

Member: anhydro-N-acetylmuramic acid kinase (EC 2.7.1.170). Genes: anmK_2 (Pla111_06060, A0A5C5WE02)
  1,6-anhydro-N-acetyl-beta-muramate + ATP + H2O = N-acetyl-D-muramate 6-phosphate + ADP + H(+) [RHEA:24952]

Pathway: 1,6-anhydro-N-acetylmuramate degradation (amino-sugar metabolism) in Botrimarina hoheduenensis.
